Escherichia coli ETEC H10407
============================

Carbohydrate-active enzymes of this genome, by CAZy family (locus or protein name [GenBank protein]).
Taxonomy ID: 316401
Lineage: cellular organisms; Bacteria; Pseudomonadati; Pseudomonadota; Gammaproteobacteria; Enterobacterales; Enterobacteriaceae; Escherichia; Escherichia coli
Glycoside Hydrolases (GH) in 50 proteins; GlycosylTransferases (GT) in 42 proteins; Carbohydrate Esterases (CE) in 5 proteins; Carbohydrate-Binding Modules (CBM) in 8 proteins

GH1 (3): ETEC_3094 [CBJ02596.1]; ETEC_2907 [CBJ02407.1]; ETEC_4012 [CBJ03516.1]
GH2 (3): ETEC_1651 [CBJ01154.1]; ETEC_0400 [CBI99905.1]; ETEC_3346 [CBJ02846.1]
GH3 (2): ETEC_1172 [CBJ00679.1]; ETEC_2268 [CBJ01772.1]
GH4 (3): ETEC_3972 [CBJ03476.1]; ETEC_4427 [CBJ03936.1]; ETEC_1766 [CBJ01270.1]
GH8 (1): ETEC_3777 [CBJ03278.1]
GH13 (4): ETEC_1413 [CBJ00916.1]; ETEC_4587 [CBJ04096.1]; ETEC_2035 [CBJ01538.1]; ETEC_3814 [CBJ03317.1]
GH19 (2): ETEC_4330 [CBJ03836.1]; ETEC_2613 [CBJ02117.1]
GH23 (3): ETEC_2715 [CBJ02221.1]; ETEC_4747 [CBJ04253.1]; ETEC_3153 [CBJ02654.1]
GH23+CBM50+CBM50 (1): ETEC_0201 [CBI99702.1]
GH24 (2): ETEC_4700 [CBJ04207.1]; ETEC_0808 (YbcS) [CBJ00318.1]
GH25 (1): ETEC_2241 [CBJ01744.1]
GH31 (2): ETEC_3897 [CBJ03404.1]; ETEC_4147 [CBJ03652.1]
GH37 (2): ETEC_3765 [CBJ03266.1]; ETEC_1301 [CBJ00803.1]
GH38 (1): ETEC_0742 [CBJ00250.1]
GH63 (1): ETEC_3350 [CBJ02850.1]
GH65 (1): ETEC_1420 [CBJ00923.1]
GH73 (2): ETEC_3813 [CBJ03316.1]; ETEC_1146 [CBJ00654.1]
GH77 (1): ETEC_3666 [CBJ03167.1]
GH102 (1): ETEC_3003 [CBJ02505.1]
GH103 (1): ETEC_2892 [CBJ02392.1]
GH104 (2): ETEC_2754 (R) [CBJ02258.1]; ETEC_0283 [CBI99788.1]
GH186 (2): ETEC_1113 [CBJ00620.1]; ETEC_1496 [CBJ00999.1]
GHnc (4): ETEC_3041 [CBJ02543.1]; ETEC_p948_0510 [CBJ04498.1]; ETEC_p666_0380 [CBJ04400.1]; ETEC_1162 [CBJ00670.1]
GT2 (10): ETEC_3866 [CBJ03373.1]; ETEC_3177 [CBJ02677.1]; ETEC_3779 [CBJ03280.1]; ETEC_2388 [CBJ01892.1]; ETEC_0416 [CBI99921.1]; ETEC_2198 [CBJ01701.1]; ETEC_2202 [CBJ01705.1]; ETEC_1090 [CBJ00598.1]; ETEC_1114 [CBJ00621.1]; ETEC_3858 [CBJ03365.1]
GT4 (5): ETEC_2187 [CBJ01690.1]; ETEC_2183 [CBJ01686.1]; ETEC_2193 [CBJ01696.1]; ETEC_2179 [CBJ01682.1]; ETEC_3872 [CBJ03379.1]
GT5 (1): ETEC_3678 [CBJ03179.1]
GT8 (3): ETEC_3870 [CBJ03377.1]; ETEC_3869 [CBJ03376.1]; ETEC_3867 [CBJ03374.1]
GT9 (3): ETEC_3864 [CBJ03371.1]; ETEC_3873 [CBJ03380.1]; ETEC_3863 [CBJ03370.1]
GT19 (1): ETEC_0177 [CBI99678.1]
GT20 (1): ETEC_1927 [CBJ01432.1]
GT26 (1): ETEC_4077 [CBJ03581.1]
GT28 (1): ETEC_0088 [CBI99589.1]
GT30 (1): ETEC_3874 [CBJ03381.1]
GT35 (2): ETEC_3667 [CBJ03168.1]; ETEC_3677 [CBJ03178.1]
GT41 (1): ETEC_p948_0100 (EtpC) [CBJ04457.1]
GT51 (4): ETEC_0145 [CBI99646.1]; ETEC_2676 [CBJ02182.1]; ETEC_3473 [CBJ02974.1]; ETEC_3646 [CBJ03148.1]
GT56 (1): ETEC_4075 [CBJ03579.1]
GT83 (1): ETEC_2391 [CBJ01895.1]
GT112 (1): ADP-D-glycero-β-D-manno-heptoside: autotransporter [glycoprotein] O-heptosyltransferase (TibC;ETEC_2140) [AAD46996.1]
GT119 (2): ETEC_0662 [CBJ00169.1]; ETEC_0087 [CBI99588.1]
GT120 (1): ETEC_4076 [CBJ03580.1]
GT121 (1): ETEC_3865 [CBJ03372.1]
GTnc (1): ETEC_2200 [CBJ01703.1]
CE4+GH153 (1): ETEC_1091 (PgaB) [CBJ00599.1]
CE8 (1): ETEC_0779 [CBJ00288.1]
CE9 (2): ETEC_3402 [CBJ02903.1]; ETEC_0694 [CBJ00201.1]
CE11 (1): ETEC_0094 [CBI99595.1]
CBM5+CBM5+CBM5+CBM5+CBM5+GH18 (1): ETEC_3590 [CBJ03091.1]
CBM34+GH13 (1): ETEC_0456 [CBI99961.1]
CBM48+GH13 (2): ETEC_3680 [CBJ03181.1]; ETEC_3681 [CBJ03182.1]
CBM50 (3): ETEC_2933 [CBJ02433.1]; ETEC_3059 [CBJ02561.1]; ETEC_2862 [CBJ02362.1]